Pseudomonas capsici 9901

Carbohydrate-active enzymes of this genome, by CAZy family (locus or protein name [GenBank protein]).
Taxonomy ID: 2810614
Lineage: cellular organisms; Bacteria; Pseudomonadati; Pseudomonadota; Gammaproteobacteria; Pseudomonadales; Pseudomonadaceae; Pseudomonas
Glycoside Hydrolases (GH) in 30 proteins; GlycosylTransferases (GT) in 31 proteins; Polysaccharide Lyases (PL) in 5 proteins; Carbohydrate Esterases (CE) in 1 proteins; Carbohydrate-Binding Modules (CBM) in 7 proteins

GH3 (4): Pc9901_16240 [BGW71941.1]; Pc9901_30400 (BglX) [BGW73357.1]; Pc9901_21510 (NagZ) [BGW72468.1]; Pc9901_07900 [BGW71107.1]
GH13 (4): Pc9901_13440 (Tres_1) [BGW71661.1]; Pc9901_16530 (Tres_2) [BGW71970.1]; Pc9901_13430 [BGW71660.1]; Pc9901_11420 [BGW71459.1]
GH13+CBM20 (1): Pc9901_41080 [BGW74425.1]
GH15 (1): Pc9901_11510 [BGW71468.1]
GH16 (1): Pc9901_24310 [BGW72748.1]
GH19 (2): Pc9901_14840 [BGW71801.1]; Pc9901_36050 [BGW73922.1]
GH23 (2): Pc9901_21640 [BGW72481.1]; Pc9901_19920 [BGW72309.1]
GH33 (1): Pc9901_23960 [BGW72713.1]
GH39 (2): Pc9901_21770 [BGW72494.1]; Pc9901_41430 [BGW74460.1]
GH73 (1): Pc9901_23560 (FlgJ) [BGW72673.1]
GH77 (1): Pc9901_11430 (MalQ) [BGW71460.1]
GH102 (1): Pc9901_01340 [BGW70451.1]
GH103 (2): Pc9901_34290 [BGW73746.1]; Pc9901_34350 (MltB) [BGW73752.1]
GH128 (1): Pc9901_16220 [BGW71939.1]
GH186 (2): Pc9901_38530 [BGW74170.1]; Pc9901_41410 [BGW74458.1]
GHnc (1): Pc9901_17970 [BGW72114.1]
GT2 (7): Pc9901_05100 [BGW70827.1]; Pc9901_01190 [BGW70436.1]; Pc9901_19100 [BGW72227.1]; Pc9901_05880 (WapR) [BGW70905.1]; Pc9901_01130 [BGW70430.1]; Pc9901_23520 [BGW72669.1]; Pc9901_38520 (MdoH) [BGW74169.1]
GT2+GT2 (3): Pc9901_01160 [BGW70433.1]; Pc9901_23530 [BGW72670.1]; Pc9901_23810 [BGW72698.1]
GT4 (7): Pc9901_40150 (fragment) [BGW74332.1]; Pc9901_21790 [BGW72496.1]; Pc9901_21760 [BGW72493.1]; Pc9901_21780 [BGW72495.1]; Pc9901_40130 [BGW74330.1]; Pc9901_05030 [BGW70820.1]; Pc9901_29790 (fragment) [BGW73296.1]
GT5 (1): Pc9901_11450 (GlgA) [BGW71462.1]
GT9 (2): Pc9901_05010 (WaaF) [BGW70818.1]; Pc9901_05020 (WaaC) [BGW70819.1]
GT28 (1): Pc9901_31610 (MurG) [BGW73478.1]
GT30 (1): Pc9901_05210 (WaaA) [BGW70838.1]
GT35 (1): Pc9901_38560 [BGW74173.1]
GT51 (2): Pc9901_38120 (MtgA) [BGW74129.1]; Pc9901_03960 [BGW70713.1]
GT104 (1): Pc9901_26710 (EarP) [BGW72988.1]
GT119 (2): Pc9901_31620 (FtsW) [BGW73479.1]; Pc9901_34360 (RodA) [BGW73753.1]
GT121 (1): Pc9901_05890 (WaaL) [BGW70906.1]
GTnc (2): Pc9901_10900 [BGW71407.1]; Pc9901_11360 [BGW71453.1]
PL3 (1): Pc9901_07500 [BGW71067.1]
PL7 (2): Pc9901_22840 [BGW72601.1]; Pc9901_04220 [BGW70739.1]
PL8 (1): Pc9901_25060 [BGW72823.1]
PL26 (1): Pc9901_13760 [BGW71693.1]
CE11 (1): Pc9901_31550 (LpxC) [BGW73472.1]
CBM48+GH13 (3): Pc9901_11440 (TreZ) [BGW71461.1]; Pc9901_13450 (GlgB) [BGW71662.1]; Pc9901_11400 (GlgX) [BGW71457.1]
CBM50 (3): Pc9901_00160 [BGW70333.1]; Pc9901_40480 (LysM) [BGW74365.1]; Pc9901_05500 [BGW70867.1]